Poxalicum (Penicillium-GEMs): superpathway of purine nucleotides de novo biosynthesis II
Organism: Penicillium oxalicum
20 reactions and 12 genes.
The model file names no subsystems; reactions are grouped by the subsystem or pathway that their identifiers have in BiGG, VMH, KEGG or MetaCyc, so a group may be only a fragment of its pathway.

reaction | equation | compartment | EC | gene rule | PMID
no name ENZRXNQT-17006 | GDP + ATP (ATP_CCO-CYTOSOL) -> ADP (ADP_CCO-CYTOSOL) + GTP | several | - | 9471 | -
no name ENZRXN0-806 | a reduced NrdH glutaredoxin-like protein + ADP (ADP_CCO-CYTOSOL) -> H2O + an oxidized NrdH glutaredoxin-like protein + dADP | several | - | 6103 | -
no name ENZRXNQT-7446 | ATP (ATP_CCO-CYTOSOL) + dADP -> ADP (ADP_CCO-CYTOSOL) + dATP | several | - | 9471 | -
no name ENZRXN-787 | 5-amino-1-(5-phospho-D-ribosyl)imidazole-4-carboxylate + L-aspartate (L-ASPARTATE_CCO-CYTOSOL) + ATP (ATP_CCO-CYTOSOL) -> ADP (ADP_CCO-CYTOSOL) + H+ (PROTON_CCO-CYTOSOL) + 5'-phosphoribosyl-4-(N-succinocarboxamide)-5-aminoimidazole + phosphate (Pi_CCO-CYTOSOL) | several | - | 1601 | -
no name ENZRXN-3183 | H2O + NAD+ + IMP <-> XMP + H+ (PROTON_CCO-CYTOSOL) + NADH | several | - | 5297 | -
no name ENZRXN0-805 | formate + ATP (ATP_CCO-CYTOSOL) + H+ (PROTON_CCO-CYTOSOL) -> dATP + H2O + CO2 | several | - | - | -
no name ENZRXN0-804 | H+ (PROTON_CCO-CYTOSOL) + GTP + formate -> H2O + dGTP + CO2 | several | - | - | -
no name GMP-SYN-GLUT-ENZRXN | H2O + ATP (ATP_CCO-CYTOSOL) + L-glutamine (GLN_CCO-CYTOSOL) + XMP -> diphosphate + L-glutamate (GLT_CCO-CYTOSOL) + 2 H+ (PROTON_CCO-CYTOSOL) + AMP + GMP | several | - | 5987 | -
no name ENZRXN3O-103 | GMP + ATP (ATP_CCO-CYTOSOL) -> ADP (ADP_CCO-CYTOSOL) + GDP | several | - | 6800 | -
no name ENZRXN-788 | 5'-phosphoribosyl-4-(N-succinocarboxamide)-5-aminoimidazole -> 5-amino-1-(5-phospho-D-ribosyl)imidazole-4-carboxamide + fumarate (FUM_CCO-CYTOSOL) | several | - | 3174 | -
5-aminoimidazole-4-carboxamide ribonucleotide transformylase | an N10-formyl-tetrahydrofolate + 5-amino-1-(5-phospho-D-ribosyl)imidazole-4-carboxamide -> a tetrahydrofolate + 5-formamido-1-(5-phospho-D-ribosyl)-imidazole-4-carboxamide | several | - | 3686 | -
no name ENZRXN3O-1467 | 5-formamido-1-(5-phospho-D-ribosyl)-imidazole-4-carboxamide -> H2O + IMP | several | - | 3686 | -
no name ADENYLOSUCCINATE-SYNTHASE-ENZRXN | IMP + GTP + L-aspartate (L-ASPARTATE_CCO-CYTOSOL) -> GDP + phosphate (Pi_CCO-CYTOSOL) + adenylo-succinate + 2 H+ (PROTON_CCO-CYTOSOL) | several | - | 470 | -
no name ENZRXN66-2548 | adenylo-succinate -> fumarate (FUM_CCO-CYTOSOL) + AMP | several | - | 3174 | -
no name ENZRXN-14793 | GDP + a reduced NrdH glutaredoxin-like protein -> dGDP + H2O + an oxidized NrdH glutaredoxin-like protein | several | - | 6103 | -
no name ENZRXN3O-4119 | dGDP + ATP (ATP_CCO-CYTOSOL) -> dGTP + ADP (ADP_CCO-CYTOSOL) | several | - | 9471 | -
no name ENZRXN66-2185 | L-glutamine (GLN_CCO-CYTOSOL) + ATP (ATP_CCO-CYTOSOL) + H2O + N2-formyl-N1-(5-phospho-beta-D-ribosyl)glycinamide -> L-glutamate (GLT_CCO-CYTOSOL) + ADP (ADP_CCO-CYTOSOL) + H+ (PROTON_CCO-CYTOSOL) + 2-(formamido)-N1-(5-phospho-beta-D-ribosyl)acetamidine + phosphate (Pi_CCO-CYTOSOL) | several | - | 9846 | -
no name AIRS-ENZRXN | ATP (ATP_CCO-CYTOSOL) + 2-(formamido)-N1-(5-phospho-beta-D-ribosyl)acetamidine -> ADP (ADP_CCO-CYTOSOL) + H+ (PROTON_CCO-CYTOSOL) + 5-amino-1-(5-phospho-beta-D-ribosyl)imidazole + phosphate (Pi_CCO-CYTOSOL) | several | - | 1088 | -
no name PRPPAMIDOTRANS-ENZRXN | L-glutamine (GLN_CCO-CYTOSOL) + H2O + 5-phospho-alpha-D-ribose 1-diphosphate -> 5-phospho-beta-D-ribosylamine + L-glutamate (GLT_CCO-CYTOSOL) + diphosphate | several | - | 3488 | -
no name ENZRXN3O-1656 | glycine (GLY_CCO-CYTOSOL) + ATP (ATP_CCO-CYTOSOL) + 5-phospho-beta-D-ribosylamine -> phosphate (Pi_CCO-CYTOSOL) + N1-(5-phospho-beta-D-ribosyl)glycinamide + ADP (ADP_CCO-CYTOSOL) + H+ (PROTON_CCO-CYTOSOL) | several | - | 1088 | -